Mycolic acid biosynthesis in Mycobacterium paraffinicum

Class: Lipid metabolism. Proteins placed by automatic annotation (unreviewed entries).

Member: enoyl-[acyl-carrier-protein] reductase (NADH) (EC 1.3.1.9). Genes: BRW65_06380 (A0A1Q4HYS9)
  a 2,3-saturated acyl-[ACP] + NAD(+) = a (2E)-enoyl-[ACP] + NADH + H(+) [RHEA:10240]
  a 2,3-saturated acyl-CoA + NAD(+) = a (2E)-enoyl-CoA + NADH + H(+) [RHEA:18177]
Other members. Genes: BRW65_13525 (A0A1Q4HUC4), BRW65_13520 (A0A1Q4HUE3), BRW65_10180 (A0A1Q4HWW2)
